Organism: Zostera marina
Source: MapMan bin assignment (PLAZA 5.0)

Genes assigned to this bin (1):
- Zosma05g27400

MapMan bin: Phytohormone action > signalling peptides > NCRP (non-cysteine-rich-peptide) category > GLV/RGF/CLEL-peptide activity > RGF-peptide receptor (RGFR)
Identifier: 11.10.1.8.2
Parent bin: Phytohormone action > signalling peptides > NCRP (non-cysteine-rich-peptide) category > GLV/RGF/CLEL-peptide activity
